Organism: Theobroma cacao. PlantSEED functional roles with their genes and reactions; genes were assigned by protein similarity to curated Arabidopsis enzymes.

UDP-arabinose 4-epimerase (EC 5.1.3.5)
  genes: Thecc1EG002011t1, Thecc1EG026984t1
  UDP-L-arabinose <=> UDP-xylose
UDP-sugar pyrophosphorylase (EC 2.7.7.64)
  genes: Thecc1EG035220t1, Thecc1EG006018t1
  UTP + H+ + beta-L-Arabinose 1-phosphate <=> PPi + UDP-L-ARABINOSE
  PPi + UDPgalacturonate <=> UTP + H+ + D-Galacturonate 1-phosphate
  UTP + H+ + 1-Phospho-alpha-D-glucuronate <=> PPi + UDPglucuronate
L-arabinokinase (EC 2.7.1.46)
  genes: Thecc1EG036774t2
  ATP + alpha-L-Arabinose <=> ADP + H+ + beta-L-Arabinose 1-phosphate

PlantSEED subsystem: UDP-L-arabinose biosynthesis.
Class: Carbohydrates
MetaCyc pathways covered: UDP-β-L-arabinose biosynthesis I (from UDP-α-D-xylose); UDP-β-L-arabinose biosynthesis II (from β-L-arabinose)